Organism: Lotus japonicus
Source: MapMan bin assignment (MapMan store resource 543)

Farnesyl-L-cysteine lyase (1):
lotjagi1g1v0322500

Farnesol dehydrogenase (2):
lotjagi1g1v0353800 lotjagi1g1v0353900

Farnesol kinase (1):
lotjagi6g1v0127600

MapMan bin: Protein modification > lipidation > Cys-linked prenylation > farnesylcysteine recycling
Identifier: 18.3.2.2
Parent bin: Protein modification > lipidation > Cys-linked prenylation
Child terms with annotated genes: Protein modification > lipidation > Cys-linked prenylation > farnesylcysteine recycling > farnesyl-L-cysteine lyase (FLCY) (1); Protein modification > lipidation > Cys-linked prenylation > farnesylcysteine recycling > farnesol dehydrogenase (FLDH) (2); Protein modification > lipidation > Cys-linked prenylation > farnesylcysteine recycling > farnesol kinase (FOLK) (1)
